# Amino acid metabolism > glutamate group amino acid biosynthesis > glutamate-derived amino acids > arginine > ornithine carbamoyltransferase

Organism: Glycine max
Source: MapMan bin assignment (MapMan store resource 533)

Genes assigned to this bin (2):
- LOC100775828 (ornithine carbamoyltransferase, chloroplastic)
- LOC100796780 (ornithine carbamoyltransferase, chloroplastic)

Identifier: 4.1.1.2.2
Parent bin: Amino acid metabolism > glutamate group amino acid biosynthesis > glutamate-derived amino acids > arginine
